L-valine biosynthesis in Arcanobacterium phocae

Class: Amino-acid biosynthesis. Proteins placed by automatic annotation (unreviewed entries).

Sub-pathway: L-valine from pyruvate
Step 4 of 4: branched-chain-amino-acid transaminase (EC 2.6.1.42). Genes: SAMN04489737_1791 (A0A1H2LQ52)
  L-leucine + 2-oxoglutarate = 4-methyl-2-oxopentanoate + L-glutamate [RHEA:18321]
  L-valine + 2-oxoglutarate = 3-methyl-2-oxobutanoate + L-glutamate [RHEA:24813]
  L-isoleucine + 2-oxoglutarate = (S)-3-methyl-2-oxopentanoate + L-glutamate [RHEA:24801]
